AMP biosynthesis via salvage pathway in Methylobacterium terrae

Class: Purine metabolism. Proteins placed by automatic annotation (unreviewed entries).

Sub-pathway: AMP from ADP
Step 1 of 1: adenylate kinase (EC 2.7.4.3). Genes: adk (DK419_18945, A0A2U8WPW4)
  AMP + ATP = 2 ADP [RHEA:12973]

Sub-pathway: AMP from adenine
Step 1 of 1: adenine phosphoribosyltransferase (EC 2.4.2.7). Genes: apt (DK419_10630, A0A2U8WMQ1)
  AMP + diphosphate = 5-phospho-alpha-D-ribose 1-diphosphate + adenine [RHEA:16609]
